UDP-alpha-D-glucuronate biosynthesis in Skermanella aerolata

Class: Nucleotide-sugar biosynthesis. Proteins placed by automatic annotation (unreviewed entries).

Sub-pathway: UDP-alpha-D-glucuronate from UDP-alpha-D-glucose
Step 1 of 1: UDP-glucose 6-dehydrogenase (EC 1.1.1.22). Genes: SAE02_29810 (A0A512DQQ9)
  UDP-alpha-D-glucose + 2 NAD(+) + H2O = UDP-alpha-D-glucuronate + 2 NADH + 3 H(+) [RHEA:23596]
